Organism: Humisphaera borealis. Proteins placed by automatic annotation (unreviewed entries).

Member: anhydro-N-acetylmuramic acid kinase (EC 2.7.1.170). Genes: anmK (IPV69_16580, A0A7M2WSV1)
  1,6-anhydro-N-acetyl-beta-muramate + ATP + H2O = N-acetyl-D-muramate 6-phosphate + ADP + H(+) [RHEA:24952]

Pathway: peptidoglycan recycling (cell wall biogenesis) in Humisphaera borealis.
